Organism: Manihot esculenta
Source: MapMan bin assignment (MapMan store resource 540)

Genes assigned to this bin (1):
- LOC110619605 (proline iminopeptidase)

MapMan bin: Protein homeostasis > proteolysis > serine-type peptidase activities > S33-class prolyl aminopeptidase families > prolyl aminopeptidase (PAP1)
Identifier: 19.4.2.11.1
Parent bin: Protein homeostasis > proteolysis > serine-type peptidase activities > S33-class prolyl aminopeptidase families
